One subsystem of 2079482.3 (emmamglass/ProbioticsAndWomensHealth), a genome-scale metabolic model of Corynebacterium neomassiliense: 8 reactions and 9 genes.
The model file names no subsystems; reactions are grouped by the subsystem or pathway that their identifiers have in BiGG, VMH, KEGG or MetaCyc, so a group may be only a fragment of its pathway.
The model names genes by KEGG entries, such as cter:A606_03005. These are probably homologs, not this organism's own genes.

1. Sucrose Alpha-Glucohydrolase, EC 3.2.1.10, 3.2.1.20, 3.2.1.26
   Sucrose + H2O ⇌ D-Fructose + ALPHA-D-GLUCOSE  (cytosol)
   Genes: cter:A606_03005 or dco:SAMEA4475696_1400 or cter:A606_07575

2. Stachyose Fructohydrolase, EC 3.2.1.26
   Stachyose + H2O ⇌ Manninotriose + D-Fructose  (cytosol)
   Genes: cter:A606_07575

3. Raffinose Fructohydrolase, EC 3.2.1.26
   Melitose + H2O ⇌ Melibiose + D-Fructose  (cytosol)
   Genes: cter:A606_07575

4. ATP:D-tagatose-6-phosphate 1-phosphotransferase, EC 2.7.1.11, 2.7.1.144, 2.7.1.56
   D-Tagatose 6-phosphate + ATP ⇌ D-Tagatose 1,6-biphosphate + ADP + H+  (cytosol)
   Genes: cva:CVAR_1795

5. D-Tagatose 1,6-Bisphosphate D-Glyceraldehyde-3-Phosphate-Lyase (Glycerone-Phosphate-Forming), EC 4.1.2.40
   D-Tagatose 1,6-biphosphate ⇌ Glycerone-phosphate + Glyceraldehyde3-phosphate  (cytosol)
   Genes: sus:Acid_1436

6. 4-epimerase, EC 5.1.3.2
   UDP-glucose ⇌ UDP-galactose  (cytosol)
   Genes: cva:CVAR_1589 or mmar:MODMU_1419

7. UDP-D-galactopyranose furanomutase, EC 5.4.99.9
   UDP-galactose ⇌ UDP-D-galacto-1,4-furanose  (cytosol)
   Genes: cva:CVAR_0225

8. UDPglucose:alpha-D-galactose-1-phosphate uridylyltransferase, EC 2.7.7.12
   D-Galactose 1-phosphate + UDP-glucose ⇌ UDP-galactose + Glucose-1-phosphate  (cytosol)
   Genes: fmr:Fuma_02460

Genes: cter:A606_03005, dco:SAMEA4475696_1400, cter:A606_07575, cva:CVAR_1795, sus:Acid_1436, cva:CVAR_1589, mmar:MODMU_1419, cva:CVAR_0225, fmr:Fuma_02460

Subsystem: Galactose metabolism